# Cell wall organisation > hemicellulose > xylan > modification and degradation > O-acetyltransferase (RWA)

Organism: Daucus carota
Source: MapMan bin assignment (PLAZA 5.0)

Genes assigned to this bin (3):
- DCAR_023372
- DCAR_026979
- DCAR_027955

Identifier: 21.2.2.2.1
Parent bin: Cell wall organisation > hemicellulose > xylan > modification and degradation
